Glyoxylate cycle in Oceanicola granulosus HTCC2516

Class: Carbohydrate metabolism. Proteins placed by automatic annotation (unreviewed entries).

Sub-pathway: (S)-malate from isocitrate
Step 2 of 2: malate synthase (EC 2.3.3.9). Genes: glcB (OG2516_05883, Q2CIH5)
  glyoxylate + acetyl-CoA + H2O = (S)-malate + CoA + H(+) [RHEA:18181]
